Organism: Pseudooceanicola marinus. Proteins placed by automatic annotation (unreviewed entries).

Member: 3-hydroxyisobutyrate dehydrogenase (EC 1.1.1.31). Genes: mmsB (PSM7751_01036, A0A1X6YPD7)
  3-hydroxy-2-methylpropanoate + NAD(+) = 2-methyl-3-oxopropanoate + NADH + H(+) [RHEA:17681]

Pathway: L-valine degradation (amino-acid degradation) in Pseudooceanicola marinus.
